Cell wall organisation > cutin and suberin > export > suberin/cutin lipid exporter (DSO)
Miscanthus sinensis, MapMan bin assignment (PLAZA 5.0)

Identifier: 21.9.4.1
Parent bin: Cell wall organisation > cutin and suberin > export

Genes assigned to this bin (4):
Misin12G156900 Misin01G192400 Misin02G184600 Misin11G149300
